Organism: Rubrivivax rivuli. Proteins placed by automatic annotation (unreviewed entries).

Sub-pathway: glycine from L-serine
Step 1 of 1: glycine hydroxymethyltransferase (EC 2.1.2.1). Genes: glyA (EOE66_17490, A0A437RCE5)
  (6R)-5,10-methylene-5,6,7,8-tetrahydrofolate + glycine + H2O = (6S)-5,6,7,8-tetrahydrofolate + L-serine [RHEA:15481]

Pathway: glycine biosynthesis (amino-acid biosynthesis) in Rubrivivax rivuli.
